MapMan bin: Protein homeostasis > ubiquitin-proteasome system > ubiquitin-fold protein deconjugation > ubiquitin deconjugation > UBP deubiquitinase activities
Species: Cucumis sativus L.
Database: MapMan bin assignment (PLAZA 5.0)
Identifier: 19.2.3.1.1
Parent bin: Protein homeostasis > ubiquitin-proteasome system > ubiquitin-fold protein deconjugation > ubiquitin deconjugation
Child terms with annotated genes: Protein homeostasis > ubiquitin-proteasome system > ubiquitin-fold protein deconjugation > ubiquitin deconjugation > UBP deubiquitinase activities > deubiquitinase (UBP1-2) (1); Protein homeostasis > ubiquitin-proteasome system > ubiquitin-fold protein deconjugation > ubiquitin deconjugation > UBP deubiquitinase activities > deubiquitinase (UBP25) (1); Protein homeostasis > ubiquitin-proteasome system > ubiquitin-fold protein deconjugation > ubiquitin deconjugation > UBP deubiquitinase activities > deubiquitinase (UBP26) (1); Protein homeostasis > ubiquitin-proteasome system > ubiquitin-fold protein deconjugation > ubiquitin deconjugation > UBP deubiquitinase activities > deubiquitinase (UBP27) (1); Protein homeostasis > ubiquitin-proteasome system > ubiquitin-fold protein deconjugation > ubiquitin deconjugation > UBP deubiquitinase activities > deubiquitinase (UBP3-4) (1); Protein homeostasis > ubiquitin-proteasome system > ubiquitin-fold protein deconjugation > ubiquitin deconjugation > UBP deubiquitinase activities > deubiquitinase (UBP5/8-11) (4); Protein homeostasis > ubiquitin-proteasome system > ubiquitin-fold protein deconjugation > ubiquitin deconjugation > UBP deubiquitinase activities > deubiquitinase (UBP6-7) (1); Protein homeostasis > ubiquitin-proteasome system > ubiquitin-fold protein deconjugation > ubiquitin deconjugation > UBP deubiquitinase activities > deubiquitinase (UBP12-13) (2); Protein homeostasis > ubiquitin-proteasome system > ubiquitin-fold protein deconjugation > ubiquitin deconjugation > UBP deubiquitinase activities > deubiquitinase (UBP15-21) (3); Protein homeostasis > ubiquitin-proteasome system > ubiquitin-fold protein deconjugation > ubiquitin deconjugation > UBP deubiquitinase activities > deubiquitinase (UBP22) (2); Protein homeostasis > ubiquitin-proteasome system > ubiquitin-fold protein deconjugation > ubiquitin deconjugation > UBP deubiquitinase activities > deubiquitinase (UBP23) (1); Protein homeostasis > ubiquitin-proteasome system > ubiquitin-fold protein deconjugation > ubiquitin deconjugation > UBP deubiquitinase activities > deubiquitinase (UBP24) (1)

Protein homeostasis > ubiquitin-proteasome system > ubiquitin-fold protein deconjugation > ubiquitin deconjugation > UBP deubiquitinase activities > deubiquitinase (UBP1-2) (1):
CsaV3_3G010910

Protein homeostasis > ubiquitin-proteasome system > ubiquitin-fold protein deconjugation > ubiquitin deconjugation > UBP deubiquitinase activities > deubiquitinase (UBP25) (1):
CsaV3_4G007730

Protein homeostasis > ubiquitin-proteasome system > ubiquitin-fold protein deconjugation > ubiquitin deconjugation > UBP deubiquitinase activities > deubiquitinase (UBP26) (1):
CsaV3_2G031540

Protein homeostasis > ubiquitin-proteasome system > ubiquitin-fold protein deconjugation > ubiquitin deconjugation > UBP deubiquitinase activities > deubiquitinase (UBP27) (1):
CsaV3_2G017830

Protein homeostasis > ubiquitin-proteasome system > ubiquitin-fold protein deconjugation > ubiquitin deconjugation > UBP deubiquitinase activities > deubiquitinase (UBP3-4) (1):
CsaV3_4G008890

Protein homeostasis > ubiquitin-proteasome system > ubiquitin-fold protein deconjugation > ubiquitin deconjugation > UBP deubiquitinase activities > deubiquitinase (UBP5/8-11) (4):
CsaV3_1G013030, CsaV3_3G038160, CsaV3_5G001580, CsaV3_6G038640

Protein homeostasis > ubiquitin-proteasome system > ubiquitin-fold protein deconjugation > ubiquitin deconjugation > UBP deubiquitinase activities > deubiquitinase (UBP6-7) (1):
- CsaV3_7G034900

Protein homeostasis > ubiquitin-proteasome system > ubiquitin-fold protein deconjugation > ubiquitin deconjugation > UBP deubiquitinase activities > deubiquitinase (UBP12-13) (2):
CsaV3_3G038420 CsaV3_4G023260

Protein homeostasis > ubiquitin-proteasome system > ubiquitin-fold protein deconjugation > ubiquitin deconjugation > UBP deubiquitinase activities > deubiquitinase (UBP15-21) (3):
CsaV3_2G030350, CsaV3_3G047940, CsaV3_4G036280

Protein homeostasis > ubiquitin-proteasome system > ubiquitin-fold protein deconjugation > ubiquitin deconjugation > UBP deubiquitinase activities > deubiquitinase (UBP22) (2):
- CsaV3_2G003240
- CsaV3_4G036430

Protein homeostasis > ubiquitin-proteasome system > ubiquitin-fold protein deconjugation > ubiquitin deconjugation > UBP deubiquitinase activities > deubiquitinase (UBP23) (1):
- CsaV3_2G007460

Protein homeostasis > ubiquitin-proteasome system > ubiquitin-fold protein deconjugation > ubiquitin deconjugation > UBP deubiquitinase activities > deubiquitinase (UBP24) (1):
CsaV3_5G006240
